Disaccharide metabolism (Trehalose, Maltose, Lactose) in Aspergillus oryzae
Subsystem of pAo_NRRL_35890 (panAsp-GEM), a genome-scale metabolic model of Aspergillus oryzae. It holds 9 reactions and 21 genes.

- alpha-D-glucose 6-phosphate + UDP-glucose -> alpha,alpha'-trehalose 6-phosphate + UDP in the cytoplasm. Alpha, alpha -trehalose-phosphate synthase (UDP-forming) (EC 2.4.1.15), encoded by cluster_3686 and cluster_3686 and cluster_2679 and cluster_2577 and cluster_11325 and cluster_2638 and cluster_2729.
- H2O + alpha,alpha'-trehalose 6-phosphate -> phosphate + alpha,alpha-trehalose in the cytoplasm. Trehalose-phosphatase (EC 3.1.3.12), encoded by cluster_2577.
- H2O + alpha,alpha-trehalose -> 2 D-glucose in the cytoplasm. Trehalase (EC 3.2.1.28), encoded by cluster_3892.
- alpha,alpha-trehalose <-> maltose in the cytoplasm. Trehalose synthase (EC 5.4.99.16), encoded by cluster_3901.
- H2O + maltose -> 2 alpha-D-glucose in the cytoplasm. Alpha-glucosidase (EC 3.2.1.20), encoded by cluster_3028 or cluster_569 or cluster_6354.
- H2O + alpha,alpha-trehalose -> 2 D-glucose in the extracellular. Trehalase (EC 3.2.1.28), encoded by cluster_496.
- H2O + maltose -> 2 alpha-D-glucose in the extracellular. Alpha-glucosidase (EC 3.2.1.20), encoded by cluster_254 or cluster_808.
- H2O + lactose -> D-galactose + alpha-D-glucose in the extracellular. Beta-galactosidase (EC 3.2.1.23), encoded by cluster_1299 or cluster_1421 or cluster_2143 or cluster_2192 or cluster_231.
- H2O + lactose -> D-galactose + alpha-D-glucose in the cytoplasm. Beta-galactosidase (EC 3.2.1.23), encoded by cluster_1533 or cluster_259.